Organism: Halomonas eurihalina. Proteins placed by automatic annotation (unreviewed entries).

Sub-pathway: N-formimidoyl-L-glutamate from L-histidine
Step 1 of 3: histidine ammonia-lyase (EC 4.3.1.3). Genes: hutH (FZZ93_04670, A0A5D9DAM4)
  L-histidine = trans-urocanate + NH4(+) [RHEA:21232]
Step 2 of 3: urocanate hydratase (EC 4.2.1.49). Genes: hutU (FZZ93_04675, A0A5D9D9Z5)
  4-imidazolone-5-propanoate = trans-urocanate + H2O [RHEA:13101]
Step 3 of 3: imidazolonepropionase (EC 3.5.2.7). Genes: hutI (FZZ93_04685, A0A5D9DCC3)
  4-imidazolone-5-propanoate + H2O = N-formimidoyl-L-glutamate [RHEA:23660]

Sub-pathway: L-glutamate from N-formimidoyl-L-glutamate (hydrolase route)
Step 1 of 1: formimidoylglutamase (EC 3.5.3.8). Genes: hutG (FZZ93_04680, A0A5D9DAZ2)
  N-formimidoyl-L-glutamate + H2O = formamide + L-glutamate [RHEA:22492]

Pathway: L-histidine degradation into L-glutamate (amino-acid degradation) in Halomonas eurihalina.
